MapMan bin: Protein modification > phosphorylation > protein serine/threonine phosphatase superfamily > PPM/PP2C Mn/Mg-dependent phosphatase families > clade H phosphatase
Species: Chenopodium quinoa
Database: MapMan bin assignment (MapMan store resource 546)
Identifier: 18.4.25.2.8
Parent bin: Protein modification > phosphorylation > protein serine/threonine phosphatase superfamily > PPM/PP2C Mn/Mg-dependent phosphatase families

Genes assigned to this bin (8):
- aur62000998-ra
- aur62002830-ra
- aur62000715-ra
- aur62042174-ra
- aur62022420-ra
- aur62027436-ra
- aur62005248-ra
- aur62037293-ra
